# Taurine and hypotaurine metabolism - Marinomonas sp. MWYL1
KEGG pathway mmw00430
Organism: Marinomonas sp. MWYL1 (Prokaryotes > Bacteria > other Gammaproteobacteria > Marinomonas)
The steps and any description are KEGG's general ones. This genome's genes are matched to them by orthology.
Class: Metabolism > Metabolism of other amino acids

Phosphate acetyltransferase-acetate kinase pathway, acetyl-CoA => acetate (module M00579, complete in this genome):
(1) Acetyl-CoA <=> Acetyl phosphate. Acetyl-CoA + Orthophosphate <=> CoA + Acetyl phosphate (R00230, EC 2.3.1.8). Catalysed by phosphate acetyltransferase: Mmwyl1_2310.
(2) Acetyl phosphate <=> Acetate. ATP + Acetate <=> ADP + Acetyl phosphate (R00315, EC 2.7.2.1). Catalysed by acetate kinase: Mmwyl1_2309.

Further reactions:
  L-Glutamate => 2-Oxoglutarate. L-Glutamate + NAD+ + H2O <=> 2-Oxoglutarate + Ammonia + NADH + H+ (R00243, EC 1.4.1.2). Catalysed by glutamate dehydrogenase: Mmwyl1_1110.
  Taurine => 5-L-Glutamyl-taurine. (5-L-Glutamyl)-peptide + Taurine <=> Peptide + 5-L-Glutamyl-taurine (R01687, EC 2.3.2.2). Catalysed by gamma-glutamyltranspeptidase / glutathione hydrolase: Mmwyl1_0916.

Modules complete in this genome:
  Phosphate acetyltransferase-acetate kinase pathway, acetyl-CoA => acetate (M00579)
